Organism: Galdieria sulphuraria
Source: MapMan bin assignment (Mercator4 X4, Ensembl Plants 39)

MED10 component (1):
- Gasu_41140 (putative glutathione S-transferase)

MED31 component (1):
Gasu_25550

MapMan bin: RNA biosynthesis > RNA polymerase II-dependent transcription > MEDIATOR transcription co-activator complex > middle module
Identifier: 15.3.6.2
Parent bin: RNA biosynthesis > RNA polymerase II-dependent transcription > MEDIATOR transcription co-activator complex
Child terms with annotated genes: RNA biosynthesis > RNA polymerase II-dependent transcription > MEDIATOR transcription co-activator complex > middle module > MED10 component (1); RNA biosynthesis > RNA polymerase II-dependent transcription > MEDIATOR transcription co-activator complex > middle module > MED31 component (1)
